Pathway: Pinene, camphor and geraniol degradation - Nocardiopsis changdeensis
KEGG pathway ncg00907
Organism: Nocardiopsis changdeensis (Prokaryotes > Bacteria > Actinomycetota > Nocardiopsis)
Genes are placed on KEGG's reference pathway by orthology. The organism may not use every step.
Only part of this genome's gene assignments is listed here.
Class: Metabolism > Metabolism of terpenoids and polyketides

Reactions:
  3-Hydroxy-3-(4-methylpent-3-en-1-yl)glutaryl-CoA => 7-Methyl-3-oxo-6-octenoyl-CoA. 3-Hydroxy-3-(4-methylpent-3-en-1-yl)glutaryl-CoA <=> 7-Methyl-3-oxo-6-octenoyl-CoA + Acetate (R08090, EC 4.1.3.4). Catalysed by hydroxymethylglutaryl-CoA lyase: KGD84_22545.
  7-Methyl-3-oxo-6-octenoyl-CoA => 5-Methylhex-4-enoyl-CoA. 7-Methyl-3-oxo-6-octenoyl-CoA + CoA <=> 5-Methylhex-4-enoyl-CoA + Acetyl-CoA (R08091, EC 2.3.1.16). Catalysed by acetyl-CoA acyltransferase: KGD84_03875, KGD84_11215, KGD84_13135.
  (2E)-5-Methylhexa-2,4-dienoyl-CoA => 3-Hydroxy-5-methylhex-4-enoyl-CoA. (2E)-5-Methylhexa-2,4-dienoyl-CoA + H2O <=> 3-Hydroxy-5-methylhex-4-enoyl-CoA (R08093, EC 4.2.1.17). Catalysed by enoyl-CoA hydratase: KGD84_26260.
  5-Methyl-3-oxo-4-hexenoyl-CoA => 3-Methylcrotonyl-CoA. 5-Methyl-3-oxo-4-hexenoyl-CoA + CoA <=> 3-Methylcrotonyl-CoA + Acetyl-CoA (R08095, EC 2.3.1.16). Catalysed by acetyl-CoA acyltransferase: KGD84_03875, KGD84_11215, KGD84_13135.
  cis-2-Methyl-5-isopropylhexa-2,5-dienoyl-CoA => 3-Hydroxy-2,6-dimethyl-5-methylene-heptanoyl-CoA. cis-2-Methyl-5-isopropylhexa-2,5-dienoyl-CoA + H2O <=> 3-Hydroxy-2,6-dimethyl-5-methylene-heptanoyl-CoA (R06411, EC 4.2.1.17). Catalysed by enoyl-CoA hydratase: KGD84_26260.
  trans-2-Methyl-5-isopropylhexa-2,5-dienoyl-CoA => 3-Hydroxy-2,6-dimethyl-5-methylene-heptanoyl-CoA. trans-2-Methyl-5-isopropylhexa-2,5-dienoyl-CoA + H2O <=> 3-Hydroxy-2,6-dimethyl-5-methylene-heptanoyl-CoA (R06412, EC 4.2.1.17). Catalysed by enoyl-CoA hydratase: KGD84_26260.
